One subsystem of EMBL GEMs Treponema azotonutricium ZAS 9, a genome-scale metabolic model of Treponema azotonutricium ZAS 9: 89 reactions and 48 genes.
The model file names no subsystems; reactions are grouped by the subsystem or pathway that their identifiers have in BiGG, VMH, KEGG or MetaCyc, so a group may be only a fragment of its pathway.

reaction | equation | compartment | EC | gene rule | PMID
2-Acyl-sn-glycero-3-phosphoethanolamine (n-C18:0) transporter via facilitated diffusion (periplasm) | 2-Acyl-sn-glycero-3-phosphoethanolamine (n-C18:0) [periplasm] → 2-Acyl-sn-glycero-3-phosphoethanolamine (n-C18:0) [cytosol] | several | - | - | -
2-Acyl-sn-glycero-3-phosphoglycerol (n-C12:0) transporter via facilitated diffusion (periplasm) | 2-Acyl-sn-glycero-3-phosphoglycerol (n-C12:0) [periplasm] → 2-Acyl-sn-glycero-3-phosphoglycerol (n-C12:0) [cytosol] | several | - | - | -
2-Acyl-sn-glycero-3-phosphoglycerol (n-C14:0) transporter via facilitated diffusion (periplasm) | 2-Acyl-sn-glycero-3-phosphoglycerol (n-C14:0) [periplasm] → 2-Acyl-sn-glycero-3-phosphoglycerol (n-C14:0) [cytosol] | several | - | - | -
2-Acyl-sn-glycero-3-phosphoglycerol (n-C14:1) transporter via facilitated diffusion (periplasm) | 2-Acyl-sn-glycero-3-phosphoglycerol (n-C14:1) [periplasm] → 2-Acyl-sn-glycero-3-phosphoglycerol (n-C14:1) [cytosol] | several | - | - | -
2-Acyl-sn-glycero-3-phosphoglycerol (n-C16:0) transporter via facilitated diffusion (periplasm) | 2-Acyl-sn-glycero-3-phosphoglycerol (n-C16:0) [periplasm] → 2-Acyl-sn-glycero-3-phosphoglycerol (n-C16:0) [cytosol] | several | - | - | -
2-Acyl-sn-glycero-3-phosphoglycerol (n-C16:1) transporter via facilitated diffusion (periplasm) | 2-Acyl-sn-glycero-3-phosphoglycerol (n-C16:1) [periplasm] → 2-Acyl-sn-glycero-3-phosphoglycerol (n-C16:1) [cytosol] | several | - | - | -
2-Acyl-sn-glycero-3-phosphoglycerol (n-C18:0) transporter via facilitated diffusion (periplasm) | 2-Acyl-sn-glycero-3-phosphoglycerol (n-C18:0) [periplasm] → 2-Acyl-sn-glycero-3-phosphoglycerol (n-C18:0) [cytosol] | several | - | - | -
2-Acyl-sn-glycero-3-phosphoglycerol (n-C18:1) transporter via facilitated diffusion (periplasm) | 2-Acyl-sn-glycero-3-phosphoglycerol (n-C18:1) [periplasm] → 2-Acyl-sn-glycero-3-phosphoglycerol (n-C18:1) [cytosol] | several | - | - | -
4 hydroxyphenylacetate transport in via proton symport periplasm | H+ [periplasm] + 4-Hydroxyphenylacetate [periplasm] → H+ [cytosol] + 4-Hydroxyphenylacetate [cytosol] | several | - | WP_015713138.1 | -
Na+/Acetate symport (periplasm) | Acetate [periplasm] + Sodium [periplasm] ⇌ Acetate [cytosol] + Sodium [cytosol] | several | - | - | -
Adenine transport via proton symport (reversible) (periplasm) | Adenine [periplasm] + H+ [periplasm] ⇌ Adenine [cytosol] + H+ [cytosol] | several | - | WP_015712308.1 | -
D-alanyl-D-alanine (DalaDala) transport via ABC system (periplasm) | ATP [cytosol] + H2O [cytosol] + D-Alanyl-D-alanine [periplasm] → ADP [cytosol] + D-Alanyl-D-alanine [cytosol] + H+ [cytosol] + Phosphate [cytosol] | several | - | WP_015711898.1 and WP_015712018.1 and WP_015712050.1 and WP_015712052.1 and WP_015712053.1 | -
Butanol transport via proton symport (periplasm) | H+ [periplasm] + Butanol [periplasm] ⇌ H+ [cytosol] + Butanol [cytosol] | several | - | - | -
Calcium transport via ABC system (periplasm) | ATP [cytosol] + H2O [cytosol] + Calcium [periplasm] → ADP [cytosol] + Calcium [cytosol] + H+ [cytosol] + Phosphate [cytosol] | several | 3.6.3.8 | - | -
Cellobiose transport via PEPPyr PTS | Phosphoenolpyruvate [cytosol] + Cellobiose [extracellular space] → Pyruvate [cytosol] + 6pgg c [cytosol] | several | - | - | -
L-Cysteinylglycine (Cys-Gly) transport via ABC system (periplasm) | ATP [cytosol] + H2O [cytosol] + Cys-Gly [periplasm] → ADP [cytosol] + Cys-Gly [cytosol] + H+ [cytosol] + Phosphate [cytosol] | several | - | WP_015711898.1 and WP_015712018.1 and WP_015712050.1 and WP_015712052.1 and WP_015712053.1 | -
Chitobiose transport via PEP:Pyr PTS (periplasm) | Phosphoenolpyruvate [cytosol] + N,N'-diacetylchitobiose [periplasm] → Diacetylchitobiose-6-phosphate [cytosol] + Pyruvate [cytosol] | several | - | WP_015710323.1 | -
CO2 transporter via diffusion (periplasm) | CO2 [periplasm] ⇌ CO2 [cytosol] | several | - | none (spontaneous) | -
Chromate transport via ABC system (periplasm) | ATP [cytosol] + H2O [cytosol] + Chromate [periplasm] → ADP [cytosol] + H+ [cytosol] + Phosphate [cytosol] + Chromate [cytosol] | several | - | WP_015710287.1 and WP_015710288.1 and WP_015710289.1 and WP_015710290.1 | -
L-cysteine uptake via ABC system (periplasm) | ATP [cytosol] + H2O [cytosol] + L-Cysteine [periplasm] → ADP [cytosol] + L-Cysteine [cytosol] + H+ [cytosol] + Phosphate [cytosol] | several | 3.6.3.21 | WP_015710668.1 and WP_015711389.1 and WP_043923402.1 | -
D-alanine transport in via proton symport (periplasm) | D-Alanine [periplasm] + H+ [periplasm] → D-Alanine [cytosol] + H+ [cytosol] | several | - | - | -
Ethanol reversible transport via diffusion (periplasm) | Ethanol [periplasm] ⇌ Ethanol [cytosol] | several | - | none (spontaneous) | -
Fatty-acid--CoA ligase (isovalerate transport via vectoral Co-A coupling) | ATP [cytosol] + CoA [cytosol] + H+ [periplasm] + 3-Methylbutanoic acid [periplasm] → AMP [cytosol] + H+ [cytosol] + Diphosphate [cytosol] + Isovaleryl-CoA [cytosol] | several | - | - | -
Sn-glycerol-3-phosphoethanolamine transport via ABC system (periplasm) | ATP [cytosol] + H2O [cytosol] + Sn-Glycero-3-phosphoethanolamine [periplasm] → ADP [cytosol] + Sn-Glycero-3-phosphoethanolamine [cytosol] + H+ [cytosol] + Phosphate [cytosol] | several | - | WP_015710575.1 and WP_015711002.1 and WP_015711313.1 and WP_015711970.1 | -
Sn-glycerol-3-phosphoglycerol transport via ABC system (periplasm) | ATP [cytosol] + H2O [cytosol] + Glycerophosphoglycerol [periplasm] → ADP [cytosol] + Glycerophosphoglycerol [cytosol] + H+ [cytosol] + Phosphate [cytosol] | several | - | WP_015710575.1 and WP_015711002.1 and WP_015711313.1 and WP_015711970.1 | -
Sn-glycerol-3-phosphoethanolamine transport via ABC system (periplasm) | ATP [cytosol] + H2O [cytosol] + Sn-Glycero-3-phospho-1-inositol [periplasm] → ADP [cytosol] + Sn-Glycero-3-phospho-1-inositol [cytosol] + H+ [cytosol] + Phosphate [cytosol] | several | - | WP_015710575.1 and WP_015711002.1 and WP_015711313.1 and WP_015711970.1 | -
D-galactose transport via ABC system (periplasm) | ATP [cytosol] + H2O [cytosol] + D-Galactose [periplasm] → ADP [cytosol] + D-Galactose [cytosol] + H+ [cytosol] + Phosphate [cytosol] | several | 3.6.3.17 | WP_015709746.1 and WP_015709747.1 and WP_015709748.1 | -
D-galacturonate transport via proton symport, reversible (periplasm) | D-Galacturonate [periplasm] + H+ [periplasm] ⇌ D-Galacturonate [cytosol] + H+ [cytosol] | several | - | - | -
D-glucose transport via ABC system (periplasm) | ATP [cytosol] + H2O [cytosol] + D-Glucose [periplasm] → ADP [cytosol] + D-Glucose [cytosol] + H+ [cytosol] + Phosphate [cytosol] | several | 3.6.3.17 | WP_015709746.1 and WP_015709747.1 and WP_015709748.1 | -
D-gluconate transport via proton symport, reversible (periplasm) | D-Gluconate [periplasm] + H+ [periplasm] ⇌ D-Gluconate [cytosol] + H+ [cytosol] | several | - | WP_015709772.1 | -
Sn-Glycerol 3-phosphate transport via ABC system (periplasm) | ATP [cytosol] + H2O [cytosol] + Glycerol 3-phosphate [periplasm] → ADP [cytosol] + Glycerol 3-phosphate [cytosol] + H+ [cytosol] + Phosphate [cytosol] | several | 3.6.3.20 | WP_015710575.1 and WP_015711002.1 and WP_015711313.1 and WP_015711970.1 | -
Glycerol transport via channel (periplasm) | Glycerol [cytosol] ⇌ Glycerol [periplasm] | several | - | none (spontaneous) | -
Guanine transport in via proton symport (periplasm) | Guanine [periplasm] + H+ [periplasm] → Guanine [cytosol] + H+ [cytosol] | several | - | WP_015712308.1 | -
H2O transport via diffusion (periplasm) | H2O [periplasm] ⇌ H2O [cytosol] | several | - | WP_015709872.1 (can also be spontaneous) | -
Hydrogen transport diffusion (periplasm) | H2 [periplasm] ⇌ H2 [cytosol] | several | - | none (spontaneous) | -
L-histidine transport via ABC system (periplasm) | ATP [cytosol] + H2O [cytosol] + L-Histidine [periplasm] → ADP [cytosol] + H+ [cytosol] + L-Histidine [cytosol] + Phosphate [cytosol] | several | 3.6.3.21 | WP_015710669.1 and WP_043922844.1 | -
L-histidine reversible transport via proton symport (periplasm) | H+ [periplasm] + L-Histidine [periplasm] ⇌ H+ [cytosol] + L-Histidine [cytosol] | several | - | - | -
Hypoxanthine transport in via proton symport (periplasm) | H+ [periplasm] + Hypoxanthine [periplasm] → H+ [cytosol] + Hypoxanthine [cytosol] | several | - | WP_015712308.1 | -
Hypoxanthine transport (periplasm) | Hypoxanthine [periplasm] ⇌ Hypoxanthine [cytosol] | several | - | - | -
L-isoleucine reversible transport via proton symport (periplasm) | H+ [periplasm] + L-Isoleucine [periplasm] ⇌ H+ [cytosol] + L-Isoleucine [cytosol] | several | - | - | -
L-leucine transport via ABC system (periplasm) | ATP [cytosol] + H2O [cytosol] + L-Leucine [periplasm] → ADP [cytosol] + H+ [cytosol] + L-Leucine [cytosol] + Phosphate [cytosol] | several | - | WP_015710674.1 and WP_015710675.1 and WP_015712181.1 and WP_015712182.1 | -
L-lysine transport via ABC system (periplasm) | ATP [cytosol] + H2O [cytosol] + L-Lysine [periplasm] → ADP [cytosol] + H+ [cytosol] + L-Lysine [cytosol] + Phosphate [cytosol] | several | 3.6.3.21 | WP_015710669.1 and WP_043922844.1 | -
L-Lyxose transport via proton symport (periplasm) | H+ [periplasm] + L-Lyxose [periplasm] → H+ [cytosol] + L-Lyxose [cytosol] | several | - | - | -
Methanol reversible transport via diffusion (periplasm) | Methanol [periplasm] ⇌ Methanol [cytosol] | several | - | none (spontaneous) | -
Nitrogen exchange, diffusion (periplasm) | Nitrogen [periplasm] ⇌ Nitrogen [cytosol] | several | - | - | -
Oxalate:Formate antiporter (periplasm) | Formate [cytosol] + Oxalate [periplasm] ⇌ Oxalate [cytosol] + Formate [periplasm] | several | - | WP_015711144.1 | -
Phosphatidate transport via ABC system (n-C12:0, periplasm) | ATP [cytosol] + H2O [cytosol] + 1,2-didodecanoyl-sn-glycerol 3-phosphate [cytosol] → ADP [cytosol] + H+ [cytosol] + Phosphate [cytosol] + 1,2-didodecanoyl-sn-glycerol 3-phosphate [periplasm] | several | - | WP_015712577.1 | -
Phosphatidate transport via ABC system (n-C14:0, periplasm) | ATP [cytosol] + H2O [cytosol] + 1,2-ditetradecanoyl-sn-glycerol 3-phosphate [cytosol] → ADP [cytosol] + H+ [cytosol] + Phosphate [cytosol] + 1,2-ditetradecanoyl-sn-glycerol 3-phosphate [periplasm] | several | - | WP_015712577.1 | -
Phosphatidate transport via ABC system (n-C14:1, periplasm) | ATP [cytosol] + H2O [cytosol] + 1,2-ditetradec-7-enoyl-sn-glycerol 3-phosphate [cytosol] → ADP [cytosol] + H+ [cytosol] + Phosphate [cytosol] + 1,2-ditetradec-7-enoyl-sn-glycerol 3-phosphate [periplasm] | several | - | WP_015712577.1 | -
Phosphatidate transport via ABC system (n-C16:0, periplasm) | ATP [cytosol] + H2O [cytosol] + 1,2-dihexadecanoyl-sn-glycerol 3-phosphate [cytosol] → ADP [cytosol] + H+ [cytosol] + Phosphate [cytosol] + 1,2-dihexadecanoyl-sn-glycerol 3-phosphate [periplasm] | several | - | WP_015712577.1 | -
Phosphatidate transport via ABC system (n-C16:1, periplasm) | ATP [cytosol] + H2O [cytosol] + 1,2-dihexadec-9-enoyl-sn-glycerol 3-phosphate [cytosol] → ADP [cytosol] + H+ [cytosol] + Phosphate [cytosol] + 1,2-dihexadec-9-enoyl-sn-glycerol 3-phosphate [periplasm] | several | - | WP_015712577.1 | -
Phosphatidate transport via ABC system (n-C18:0, periplasm) | ATP [cytosol] + H2O [cytosol] + 1,2-dioctadecanoyl-sn-glycerol 3-phosphate [cytosol] → ADP [cytosol] + H+ [cytosol] + Phosphate [cytosol] + 1,2-dioctadecanoyl-sn-glycerol 3-phosphate [periplasm] | several | - | WP_015712577.1 | -
Phosphatidate transport via ABC system (n-C18:1, periplasm) | ATP [cytosol] + H2O [cytosol] + 1,2-dioctadec-11-enoyl-sn-glycerol 3-phosphate [cytosol] → ADP [cytosol] + H+ [cytosol] + Phosphate [cytosol] + 1,2-dioctadec-11-enoyl-sn-glycerol 3-phosphate [periplasm] | several | - | WP_015712577.1 | -
Phenylacetaldehyde reversible transport via proton symport (periplasm) | H+ [periplasm] + Phenylacetaldehyde [periplasm] ⇌ H+ [cytosol] + Phenylacetaldehyde [cytosol] | several | - | - | -
Phosphatidylethanolamine transport via ABC system (n-C12:0, periplasm) | ATP [cytosol] + H2O [cytosol] + Phosphatidylethanolamine (didodecanoyl, n-C12:0) [cytosol] → ADP [cytosol] + H+ [cytosol] + Phosphate [cytosol] + Phosphatidylethanolamine (didodecanoyl, n-C12:0) [periplasm] | several | - | WP_015712398.1 or WP_015712577.1 | -
Phosphatidylethanolamine transport via ABC system (n-C14:0, periplasm) | ATP [cytosol] + H2O [cytosol] + Phosphatidylethanolamine (ditetradecanoyl, n-C14:0) [cytosol] → ADP [cytosol] + H+ [cytosol] + Phosphate [cytosol] + Phosphatidylethanolamine (ditetradecanoyl, n-C14:0) [periplasm] | several | - | WP_015712577.1 | -
Phosphatidylethanolamine transport via ABC system (n-C14:1, periplasm) | ATP [cytosol] + H2O [cytosol] + Phosphatidylethanolamine (ditetradec-7-enoyl, n-C14:1) [cytosol] → ADP [cytosol] + H+ [cytosol] + Phosphate [cytosol] + Phosphatidylethanolamine (ditetradec-7-enoyl, n-C14:1) [periplasm] | several | - | WP_015712577.1 | -
Phosphatidylethanolamine transport via ABC system (n-C16:0, periplasm) | ATP [cytosol] + H2O [cytosol] + Phosphatidylethanolamine (dihexadecanoyl, n-C16:0) [cytosol] → ADP [cytosol] + H+ [cytosol] + Phosphate [cytosol] + Phosphatidylethanolamine (dihexadecanoyl, n-C16:0) [periplasm] | several | - | WP_015712398.1 or WP_015712577.1 | -
Phosphatidylethanolamine transport via ABC system (n-C16:1, periplasm) | ATP [cytosol] + H2O [cytosol] + Phosphatidylethanolamine (dihexadec-9enoyl, n-C16:1) [cytosol] → ADP [cytosol] + H+ [cytosol] + Phosphate [cytosol] + Phosphatidylethanolamine (dihexadec-9enoyl, n-C16:1) [periplasm] | several | - | WP_015712398.1 or WP_015712577.1 | -
Phosphatidylethanolamine transport via ABC system (n-C18:0, periplasm) | ATP [cytosol] + H2O [cytosol] + Phosphatidylethanolamine (dioctadecanoyl, n-C18:0) [cytosol] → ADP [cytosol] + H+ [cytosol] + Phosphate [cytosol] + Phosphatidylethanolamine (dioctadecanoyl, n-C18:0) [periplasm] | several | - | WP_015712398.1 or WP_015712577.1 | -
Phosphatidylethanolamine transport via ABC system (n-C18:1, periplasm) | ATP [cytosol] + H2O [cytosol] + Phosphatidylethanolamine (dioctadec-11-enoyl, n-C18:1) [cytosol] → ADP [cytosol] + H+ [cytosol] + Phosphate [cytosol] + Phosphatidylethanolamine (dioctadec-11-enoyl, n-C18:1) [periplasm] | several | - | WP_015712398.1 or WP_015712577.1 | -
Phosphatidylglycerol transport via ABC system (n-C12:0, periplasm) | ATP [cytosol] + H2O [cytosol] + Phosphatidylglycerol (didodecanoyl, n-C12:0) [cytosol] → ADP [cytosol] + H+ [cytosol] + Phosphate [cytosol] + Phosphatidylglycerol (didodecanoyl, n-C12:0) [periplasm] | several | - | WP_015712577.1 | -
Phosphatidylglycerol transport via ABC system (n-C14:0, periplasm) | ATP [cytosol] + H2O [cytosol] + Phosphatidylglycerol (ditetradecanoyl, n-C14:0) [cytosol] → ADP [cytosol] + H+ [cytosol] + Phosphate [cytosol] + Phosphatidylglycerol (ditetradecanoyl, n-C14:0) [periplasm] | several | - | WP_015712577.1 | -
Phosphatidylglycerol transport via ABC system (n-C14:1, periplasm) | ATP [cytosol] + H2O [cytosol] + Phosphatidylglycerol (ditetradec-7-enoyl, n-C14:1) [cytosol] → ADP [cytosol] + H+ [cytosol] + Phosphate [cytosol] + Phosphatidylglycerol (ditetradec-7-enoyl, n-C14:1) [periplasm] | several | - | WP_015712577.1 | -
Phosphatidylglycerol transport via ABC system (n-C16:0, periplasm) | ATP [cytosol] + H2O [cytosol] + Phosphatidylglycerol (dihexadecanoyl, n-C16:0) [cytosol] → ADP [cytosol] + H+ [cytosol] + Phosphate [cytosol] + Phosphatidylglycerol (dihexadecanoyl, n-C16:0) [periplasm] | several | - | WP_015712577.1 | -
Phosphatidylglycerol transport via ABC system (n-C16:1, periplasm) | ATP [cytosol] + H2O [cytosol] + Phosphatidylglycerol (dihexadec-9-enoyl, n-C16:1) [cytosol] → ADP [cytosol] + H+ [cytosol] + Phosphate [cytosol] + Phosphatidylglycerol (dihexadec-9-enoyl, n-C16:1) [periplasm] | several | - | WP_015712577.1 | -
Phosphatidylglycerol transport via ABC system (n-C18:0, periplasm) | ATP [cytosol] + H2O [cytosol] + Phosphatidylglycerol (dioctadecanoyl, n-C18:0) [cytosol] → ADP [cytosol] + H+ [cytosol] + Phosphate [cytosol] + Phosphatidylglycerol (dioctadecanoyl, n-C18:0) [periplasm] | several | - | WP_015712577.1 | -
Phosphatidylglycerol transport via ABC system (n-C18:1, periplasm) | ATP [cytosol] + H2O [cytosol] + Phosphatidylglycerol (dioctadec-11-enoyl, n-C18:1) [cytosol] → ADP [cytosol] + H+ [cytosol] + Phosphate [cytosol] + Phosphatidylglycerol (dioctadec-11-enoyl, n-C18:1) [periplasm] | several | - | WP_015712577.1 | -
Phosphatidylglycerophosphate transport via ABC system (n-C12:0, periplasm) | ATP [cytosol] + H2O [cytosol] + Phosphatidylglycerophosphate (didodecanoyl, n-C12:0) [cytosol] → ADP [cytosol] + H+ [cytosol] + Phosphate [cytosol] + Phosphatidylglycerophosphate (didodecanoyl, n-C12:0) [periplasm] | several | - | WP_015712398.1 or WP_015712577.1 | -
Phosphatidylglycerophosphate transport via ABC system (n-C14:0, periplasm) | ATP [cytosol] + H2O [cytosol] + Phosphatidylglycerophosphate (ditetradecanoyl, n-C14:0) [cytosol] → ADP [cytosol] + H+ [cytosol] + Phosphate [cytosol] + Phosphatidylglycerophosphate (ditetradecanoyl, n-C14:0) [periplasm] | several | - | WP_015712577.1 | -
Phosphatidylglycerophosphate transport via ABC system (n-C16:0, periplasm) | ATP [cytosol] + H2O [cytosol] + Phosphatidylglycerophosphate (dihexadecanoyl, n-C16:0) [cytosol] → ADP [cytosol] + H+ [cytosol] + Phosphate [cytosol] + Phosphatidylglycerophosphate (dihexadecanoyl, n-C16:0) [periplasm] | several | - | WP_015712398.1 or WP_015712577.1 | -
Phosphatidylglycerophosphate transport via ABC system (n-C16:1, periplasm) | ATP [cytosol] + H2O [cytosol] + Phosphatidylglycerophosphate (dihexadec-9-enoyl, n-C16:1) [cytosol] → ADP [cytosol] + H+ [cytosol] + Phosphate [cytosol] + Phosphatidylglycerophosphate (dihexadec-9-enoyl, n-C16:1) [periplasm] | several | - | WP_015712398.1 or WP_015712577.1 | -
Phosphatidylglycerophosphate transport via ABC system (n-C18:0, periplasm) | ATP [cytosol] + H2O [cytosol] + Phosphatidylglycerophosphate (dioctadecanoyl, n-C18:0) [cytosol] → ADP [cytosol] + H+ [cytosol] + Phosphate [cytosol] + Phosphatidylglycerophosphate (dioctadecanoyl, n-C18:0) [periplasm] | several | - | WP_015712398.1 or WP_015712577.1 | -
Phosphatidylglycerophosphate transport via ABC system (n-C18:1, periplasm) | ATP [cytosol] + H2O [cytosol] + Phosphatidylglycerophosphate (dioctadec-11-enoyl, n-C18:1) [cytosol] → ADP [cytosol] + H+ [cytosol] + Phosphate [cytosol] + Phosphatidylglycerophosphate (dioctadec-11-enoyl, n-C18:1) [periplasm] | several | - | WP_015712398.1 or WP_015712577.1 | -
Protoheme transport via ABC system (periplasm) | ATP [cytosol] + H2O [cytosol] + Protoheme [cytosol] → ADP [cytosol] + H+ [cytosol] + Phosphate [cytosol] + Protoheme [periplasm] | several | 3.6.3.41 | WP_015711415.1 and WP_015712192.1 and WP_015712193.1 | -
Phosphate transport in via three Na+ symporter (periplasm) | 3 Sodium [periplasm] + Phosphate [periplasm] → 3 Sodium [cytosol] + Phosphate [cytosol] | several | - | WP_015713122.1 | -
Na+/Propionate symporter (periplasm) | Sodium [periplasm] + Propionate (n-C3:0) [periplasm] → Sodium [cytosol] + Propionate (n-C3:0) [cytosol] | several | - | WP_015712467.1 | -
L-proline reversible transport via proton symport (periplasm) | H+ [periplasm] + L-Proline [periplasm] ⇌ H+ [cytosol] + L-Proline [cytosol] | several | - | - | -
Na+/Proline-L symporter (periplasm) | Sodium [periplasm] + L-Proline [periplasm] → Sodium [cytosol] + L-Proline [cytosol] | several | - | WP_015712467.1 | -
Putrescine transport via ABC system (periplasm) | ATP [cytosol] + H2O [cytosol] + Putrescine [periplasm] → ADP [cytosol] + H+ [cytosol] + Phosphate [cytosol] + Putrescine [cytosol] | several | 3.6.3.31 | WP_015710149.1 | -
D-ribose transport via ABC system (periplasm) | ATP [cytosol] + H2O [cytosol] + D-Ribose [periplasm] → ADP [cytosol] + H+ [cytosol] + Phosphate [cytosol] + D-Ribose [cytosol] | several | 3.6.3.17 | WP_015711141.1 | -
Sulfite transport via ABC system (periplasm) | ATP [cytosol] + H2O [cytosol] + Sulfite [periplasm] → ADP [cytosol] + H+ [cytosol] + Phosphate [cytosol] + Sulfite [cytosol] | several | - | WP_015710287.1 and WP_015710288.1 and WP_015710289.1 and WP_015710290.1 | -
D Tartrate facilitated transport periplasm | D-tartrate [periplasm] ⇌ D-tartrate [cytosol] | several | - | - | -
Uracil transport in via proton symport (periplasm) | H+ [periplasm] + Uracil [periplasm] → H+ [cytosol] + Uracil [cytosol] | several | - | WP_015709914.1 | -
D-xylose transport via ABC system (periplasm) | ATP [cytosol] + H2O [cytosol] + D-Xylose [periplasm] → ADP [cytosol] + H+ [cytosol] + Phosphate [cytosol] + D-Xylose [cytosol] | several | - | WP_015710168.1 and WP_015710169.1 and WP_015710171.1 | -
D-arabinose transport via proton symport (periplasm) | H+ [periplasm] + D Arabinose [periplasm] → H+ [cytosol] + D Arabinose [cytosol] | several | - | - | -
D-arabinose transport via proton antiport (periplasm) | H+ [periplasm] + D Arabinose [cytosol] → H+ [cytosol] + D Arabinose [periplasm] | several | - | WP_015710364.1 | -
Glutathione export via ABC system (cytoplasm to periplasm) | ATP [cytosol] + Reduced glutathione [cytosol] + H2O [cytosol] → ADP [cytosol] + H+ [cytosol] + Phosphate [cytosol] + Reduced glutathione [periplasm] | several | - | - | -
Reduced glutathione via ABC system (periplasm) | ATP [cytosol] + H2O [cytosol] + Reduced glutathione [periplasm] → ADP [cytosol] + Reduced glutathione [cytosol] + H+ [cytosol] + Phosphate [cytosol] | several | - | (WP_015712049.1 and WP_015712052.1 and WP_015712053.1 and WP_043922703.1) or (WP_015712049.1 and WP_015712052.1 and WP_015712053.1 and WP_043923219.1) | -

Subsystem: Transport, Inner Membrane